# Homologous recombination - Rhodococcus aetherivorans
KEGG pathway rav03440
Organism: Rhodococcus aetherivorans (Prokaryotes > Bacteria > Actinomycetota > Rhodococcus)
Projected from a reference pathway through KEGG orthologs, so not all of it need apply to this organism.
Class: Genetic Information Processing > Replication and repair

[Genes]
AAT18_25940: single-stranded DNA-binding protein [K03111]
AAT18_00015: recombinase RecF [K03629]
AAT18_16015: DNA repair protein RecO [K03584]
AAT18_02480: recombinase RecR [K06187]
AAT18_11930: recombinase RecA [K03553]
AAT18_14705: DNA polymerase I [K02335; EC 2.7.7.7]
AAT18_12495: ATP-dependent DNA helicase RuvA [K03550]
AAT18_12500: ATP-dependent DNA helicase RuvB [K03551; EC 5.6.2.4]
AAT18_12490: Holliday junction resolvase [K01159; EC 3.1.21.10]
AAT18_11220: ATP-dependent DNA helicase RecG [K03655; EC 5.6.2.4]
AAT18_07960: ATPase AAA [K03582; EC 3.1.11.5]
AAT18_07965: recombinase RecD [K03581; EC 3.1.11.5]
AAT18_15250: DNA polymerase III subunit alpha [K02337; EC 2.7.7.7]
AAT18_00010: DNA polymerase III subunit beta [K02338; EC 2.7.7.7]
AAT18_02310: DNA polymerase III subunit gamma/tau [K02343; EC 2.7.7.7]
AAT18_16200: hypothetical protein [K02340; EC 2.7.7.7]
AAT18_03325: DNA polymerase III subunit delta' [K02341; EC 2.7.7.7]
AAT18_09495: 3'-5' exonuclease [K02342; EC 2.7.7.7]
AAT18_15530: hypothetical protein [K02342; EC 2.7.7.7]
AAT18_23230: DNA polymerase III subunit epsilon [K02342; EC 2.7.7.7]
AAT18_13105: primosome assembly protein PriA [K04066; EC 5.6.2.4]
